Organism: Glonium stellatum. Proteins placed by automatic annotation (unreviewed entries).

Sub-pathway: protein N(6)-(lipoyl)lysine from octanoyl-[acyl-carrier-protein]
Step 1 of 2: lipoyl(octanoyl) transferase (EC 2.3.1.181). Genes: AOQ84DRAFT_351607 (A0A8E2FBQ1)
  octanoyl-[ACP] + L-lysyl-[protein] = N(6)-octanoyl-L-lysyl-[protein] + holo-[ACP] + H(+) [RHEA:17665]
Step 2 of 2: lipoyl synthase (EC 2.8.1.8). Genes: AOQ84DRAFT_172533 (A0A8E2F8H4)
  [[Fe-S] cluster scaffold protein carrying a second [4Fe-4S](2+) cluster] + N(6)-octanoyl-L-lysyl-[protein] + 2 oxidized [2Fe-2S]-[ferredoxin] + 2 S-adenosyl-L-methionine + 4 H(+) = [[Fe-S] cluster scaffold protein] + N(6)-[(R)-dihydrolipoyl]-L-lysyl-[protein] + 4 Fe(3+) + 2 hydrogen sulfide + 2 5'-deoxyadenosine + 2 L-methionine + 2 reduced [2Fe-2S]-[ferredoxin] [RHEA:16585]

Pathway: protein lipoylation via endogenous pathway (protein modification) in Glonium stellatum.
